# Nucleotide excision repair - Fluviicola taffensis
KEGG pathway fte03420
Organism: Fluviicola taffensis (Prokaryotes > Bacteria > Bacteroidota > Fluviicola)
The steps and any description are KEGG's general ones. This genome's genes are matched to them by orthology.
Class: Genetic Information Processing > Replication and repair

Nucleotide excision repair (NER) is a mechanism to recognize and repair bulky DNA damage caused by compounds, environmental carcinogens, and exposure to UV-light. In humans hereditary defects in the NER pathway are linked to at least three diseases: xeroderma pigmentosum (XP), Cockayne syndrome (CS), and trichothiodystrophy (TTD). The repair of damaged DNA involves at least 30 polypeptides within two different sub-pathways of NER known as transcription-coupled repair (TCR-NER) and global genome repair (GGR-NER). TCR refers to the expedited repair of lesions located in the actively transcribed strand of genes by RNA polymerase II (RNAP II). In GGR-NER the first step of damage recognition involves XPC-hHR23B complex together with XPE complex (in prokaryotes, uvrAB complex). The following steps of GGR-NER and TCR-NER are similar.

[Genes]
* Fluta_1565: transcription-repair coupling factor [K03723; EC 5.6.2.4]
* Fluta_2049: excinuclease ABC, A subunit [K03701]
* Fluta_3630: excinuclease ABC, A subunit [K03701]
* Fluta_2610: UvrABC system protein B [K03702]
* Fluta_1572: UvrABC system protein C [K03703]
* Fluta_0798: UvrD/REP helicase [K03657; EC 5.6.2.4]
* Fluta_1208: DNA polymerase I [K02335; EC 2.7.7.7]
* Fluta_0044: DNA ligase [K01972; EC 6.5.1.2]

[Related pathways]
* RNA polymerase
